O-Antigen repeat unit biosynthesis - Cupriavidus malaysiensis
KEGG pathway cup00542
Organism: Cupriavidus malaysiensis (Prokaryotes > Bacteria > Betaproteobacteria > Cupriavidus)
Projected from a reference pathway through KEGG orthologs, so not all of it need apply to this organism.
Only part of this genome's gene assignments is listed here.
Class: Metabolism > Glycan biosynthesis and metabolism

[Genes]
* BKK80_17015: undecaprenyl-phosphate alpha-N-acetylglucosaminyl 1-phosphate transferase [K02851; EC 2.7.8.33, 2.7.8.35]
